A KEGG organism pathway
Organism: Panthera pardus (leopard) (Eukaryotes > Animals > Mammals > Carnivora)
Genes are placed on KEGG's reference pathway by orthology. The organism may not use every step.

Interactions and regulation (reference wiring, genes placed by orthology)
Prostaglandin E2 activates PTGER2/PTGER4.
PTGER2/PTGER4 activates 109253465 [GNAS]/109253466 [GNAS].
109253465 [GNAS]/109253466 [GNAS] activates ADCY1 group (ADCY1, ADCY2, ADCY3, ADCY4, ADCY5, ADCY6, ADCY7, ADCY8, ADCY9).
ADCY1 group activates 3',5'-Cyclic AMP.
3',5'-Cyclic AMP activates PRKACB/PRKACA.
PRKACB/PRKACA activates TRPV1 by phosphorylation.
PRKACB/PRKACA indirectly activates TRPV4.
PRKACB/PRKACA indirectly inhibits TRPM8.
Serotonin activates HTR2C/HTR2B/HTR2A.
HTR2C/HTR2B/HTR2A activates GNAQ.
GNAQ activates PLA2G4A group (PLA2G4A, PLA2G4F, PLA2G4D, PLA2G4E) and PLCB3 group (PLCB3, PLCB2, PLCB4, PLCB1).
PLA2G4A group activates Arachidonate.
PLCB3 group activates D-myo-Inositol 1,4,5-trisphosphate and Diacylglycerol.
D-myo-Inositol 1,4,5-trisphosphate activates ITPR1/ITPR2/ITPR3.
Diacylglycerol activates PRKCE.
PRKCE activates PPP1CA/PPP1CB/PPP1CC and TRPV1.
PRKCE activates TRPA1 by phosphorylation.
PPP1CA/PPP1CB/PPP1CC inhibits TRPM8 by dephosphorylation.
KNG1 activates BDKRB2.
BDKRB2 activates GNAQ.
PLA2G4A group activates Arachidonate/(5Z,7E,9E,14Z,17Z)-Icosapentaenoate and Lysophospholipid.
Arachidonate/(5Z,7E,9E,14Z,17Z)-Icosapentaenoate inhibits TRPM8.
Lysophospholipid activates TRPM8.
5,6-EET/8,9-EET activates TRPV4.
F2RL1 activates GNAQ.
Diacylglycerol activates PRKCA group (PRKCA, PRKCB, PRKCG, PRKCD, PRKCE, PRKCH, PRKCQ).
PRKCA group activates TRPV4 by phosphorylation.
Histamine activates HRH1.
HRH1 activates GNAQ.
ATP activates P2RY2.
P2RY2 activates GNAQ.
Calcium cation activates PRKCE and TRPA1.
12(S)-HPETE activates TRPV1.
H+ activates TRPV1 and ASIC1 group (ASIC1, ASIC2, ASIC3, ASIC4, ASIC5).
Calcium cation activates TRPV1 and CALM2 group (CALM2, CALM3, CALML4, CALML6, CALM1, 109257442 [CALM], 109262226 [CALM], 109273783 [CALM], 109273784 [CALM], 109273854 [CALM]).
CALM2 group activates CAMK2D group (CAMK2D, CAMK2G, CAMK2B, CAMK2A).
CAMK2D group activates TRPV1 by phosphorylation.
Capsaicin activates TRPV1.
12(S)-HPETE/15(S)-HPETE/5(S)-HETE activates TRPV1.
Phorbol activates TRPV4.
IL1B activates IL1R1/IL1RAP.
IL1R1/IL1RAP indirectly activates MAP2K3/MAP2K6.
MAP2K3/MAP2K6 activates MAPK11 group (MAPK11, MAPK12, MAPK14, MAPK13, MAPK8, MAPK10, MAPK9).
MAPK11 group indirectly activates TRPV1.
Resiniferatoxin activates TRPV1.
N-Arachidonyldopamine activates TRPV1.
Anandamide activates TRPV1.
Ethanol activates TRPV1.
IGF1 activates TRPV2.
(-)-Menthol activates TRPM8.
Icilin activates TRPM8.
1,8-Cineole activates TRPM8.
Cinnamaldehyde activates TRPA1.
Allyl isothiocyanate activates TRPA1.
Allicin activates TRPA1.
NGF activates NTRK1.
NTRK1 activates PLCG1/PLCG2 and PIK3CB group (PIK3CB, PIK3CD, PIK3CA, PIK3R2, PIK3R3, PIK3R1).
PIK3CB group activates PRKCD.
PRKCD activates SRC.
SRC activates TRPV1 by phosphorylation.
TRPV1 indirectly activates TRPV1.
PLCG1/PLCG2 activates Diacylglycerol and D-myo-Inositol 1,4,5-trisphosphate.
PRKCE activates TRPV1 by phosphorylation.
(+)-Camphor/(-)-Camphor activates TRPV3.
2-Aminoethyl diphenylborinate activates TRPV3.
Icilin activates TRPA1.

Genes
109245992: arachidonate 12-lipoxygenase [K00458; EC 1.13.11.31]
PIK3CB (109259912): phosphatidylinositol 4,5-bisphosphate 3-kinase catalytic subunit beta isoform [K00922; EC 2.7.1.153]
PIK3CD (109274075): phosphatidylinositol 4,5-bisphosphate 3-kinase catalytic subunit delta isoform isoform X1 [K00922; EC 2.7.1.153]
PIK3CA (109275159): phosphatidylinositol 4,5-bisphosphate 3-kinase catalytic subunit alpha isoform [K00922; EC 2.7.1.153]
PLCG1 (109272437): 1-phosphatidylinositol 4,5-bisphosphate phosphodiesterase gamma-1 isoform X1 [K01116; EC 3.1.4.11]
CALM2 (109246761): calmodulin [K02183]
CALM3 (109253192): calmodulin isoform X1 [K02183]
109257442: calmodulin-alpha-like [K02183]
109262226: calmodulin-like [K02183]
CALML4 (109262791): calmodulin-like protein 4 isoform X1 [K02183]
109273783: calmodulin-like protein 3 [K02183]
109273784: calmodulin-like [K02183]
109273854: calmodulin-like protein 6 [K02183]
CALML6 (109273951): calmodulin-like protein 6 isoform X1 [K02183]
CALM1 (109274449): calmodulin [K02183]
NGF (109272115): beta-nerve growth factor [K02582]
PIK3R2 (109247606): phosphatidylinositol 3-kinase regulatory subunit beta [K02649]
PIK3R3 (109266953): phosphatidylinositol 3-kinase regulatory subunit gamma [K02649]
PIK3R1 (109275060): phosphatidylinositol 3-kinase regulatory subunit alpha isoform X1 [K02649]
PRKCA (109277056): protein kinase C alpha type isoform X1 [K02677; EC 2.7.11.13]
NTRK1 (109256209): high affinity nerve growth factor receptor [K03176; EC 2.7.10.1]
KNG1 (109275271): kininogen [K03898]
BDKRB2 (109274530): B2 bradykinin receptor isoform X1 [K03916]
HRH1 (109254357): histamine receptor H1 [K04149]
HTR2C (109253686): 5-hydroxytryptamine receptor 2 [K04157]
HTR2B (109264924): 5-hydroxytryptamine receptor 2 [K04157]
HTR2A (109265941): 5-hydroxytryptamine receptor 2 [K04157]
F2RL1 (109274969): coagulation factor II (thrombin) receptor-like 1 [K04234]
PTGER2 (109268475): prostaglandin E2 receptor EP2 subtype [K04259]
PTGER4 (109275838): prostaglandin E receptor 4 [K04261]
P2RY2 (109267158): P2Y purinoceptor 2 [K04269]
PRKACB (109246175): cAMP-dependent protein kinase catalytic subunit beta isoform X1 [K04345; EC 2.7.11.11]
PRKACA (109253991): cAMP-dependent protein kinase catalytic subunit alpha isoform X1 [K04345; EC 2.7.11.11]
IL1R1 (109254564): interleukin 1 receptor type I [K04386]
MAP2K3 (109245742): dual specificity mitogen-activated protein kinase kinase 3 [K04432; EC 2.7.12.2]
MAP2K6 (109277026): dual specificity mitogen-activated protein kinase kinase 6 isoform X1 [K04433; EC 2.7.12.2]
MAPK8 (109264550): mitogen-activated protein kinase 8 isoform X1 [K04440; EC 2.7.11.24]
MAPK10 (109276314): mitogen-activated protein kinase 10 isoform X1 [K04440; EC 2.7.11.24]
MAPK9 (109278973): mitogen-activated protein kinase 9 isoform X1 [K04440; EC 2.7.11.24]
MAPK11 (109265257): LOW QUALITY PROTEIN: mitogen-activated protein kinase 11 [K04441; EC 2.7.11.24]
MAPK12 (109265767): mitogen-activated protein kinase 12 isoform X1 [K04441; EC 2.7.11.24]
MAPK14 (109271512): mitogen-activated protein kinase 14 isoform X1 [K04441; EC 2.7.11.24]
MAPK13 (109271515): mitogen-activated protein kinase 13 isoform X1 [K04441; EC 2.7.11.24]
CAMK2D (109248360): calcium/calmodulin-dependent protein kinase type II subunit delta isoform X1 [K04515; EC 2.7.11.17]
CAMK2G (109264424): calcium/calmodulin-dependent protein kinase type II subunit gamma isoform X1 [K04515; EC 2.7.11.17]
CAMK2B (109267916): calcium/calmodulin-dependent protein kinase type II subunit beta isoform X1 [K04515; EC 2.7.11.17]
CAMK2A (109275954): calcium/calmodulin-dependent protein kinase type II subunit alpha isoform X1 [K04515; EC 2.7.11.17]
IL1B (109264508): interleukin-1 beta [K04519]
109253465: guanine nucleotide-binding protein G(s) subunit alpha [K04632]
109253466: guanine nucleotide-binding protein G(s) subunit alpha [K04632]
GNAQ (109275364): guanine nucleotide-binding protein G(q) subunit alpha isoform X1 [K04634]
IL1RAP (109275315): interleukin 1 receptor accessory protein [K04723]
ASIC2 (109251923): acid-sensing ion channel 2 [K04828]
ASIC1 (109249097): acid-sensing ion channel 1 [K04829]
ASIC3 (109252374): acid-sensing ion channel 3 [K04830]
ASIC4 (109265013): acid-sensing ion channel 4 [K04831]
ASIC5 (109262177): acid-sensing ion channel 5 [K04832]
ITPR1 (109254652): inositol 1,4,5-trisphosphate receptor type 1 isoform X1 [K04958]
ITPR2 (109268756): inositol 1,4,5-trisphosphate receptor type 2 isoform X1 [K04959]
ITPR3 (109271454): inositol 1,4,5-trisphosphate receptor type 3 isoform X1 [K04960]
TRPV2 (109245822): transient receptor potential cation channel subfamily V member 2 [K04971]
TRPV3 (109255116): transient receptor potential cation channel subfamily V member 3 [K04972]
TRPV4 (109277466): transient receptor potential cation channel subfamily V member 4 [K04973]
TRPM8 (109264872): transient receptor potential cation channel subfamily M member 8 [K04983]
TRPA1 (109269337): transient receptor potential cation channel subfamily A member 1 [K04984]
TRPV1 (109255105): transient receptor potential cation channel subfamily V member 1 [K05222]
IGF1 (109265419): insulin-like growth factor I isoform X1 [K05459]
SRC (109272472): proto-oncogene tyrosine-protein kinase Src isoform X1 [K05704; EC 2.7.10.2]
PLCB3 (109246661): 1-phosphatidylinositol 4,5-bisphosphate phosphodiesterase beta-3 isoform X1 [K05858; EC 3.1.4.11]
PLCB2 (109263166): 1-phosphatidylinositol 4,5-bisphosphate phosphodiesterase beta-2 isoform X1 [K05858; EC 3.1.4.11]
PLCB4 (109274721): 1-phosphatidylinositol 4,5-bisphosphate phosphodiesterase beta-4 isoform X1 [K05858; EC 3.1.4.11]
PLCB1 (109274722): 1-phosphatidylinositol 4,5-bisphosphate phosphodiesterase beta-1 isoform X1 [K05858; EC 3.1.4.11]
PLCG2 (109245637): 1-phosphatidylinositol 4,5-bisphosphate phosphodiesterase gamma-2 [K05859; EC 3.1.4.11]
PRKCD (109247926): protein kinase C delta type [K06068; EC 2.7.11.13]
PPP1CA (109246846): serine/threonine-protein phosphatase PP1-alpha catalytic subunit [K06269; EC 3.1.3.16]
PPP1CB (109266491): serine/threonine-protein phosphatase PP1-beta catalytic subunit [K06269; EC 3.1.3.16]
PPP1CC (109277658): serine/threonine-protein phosphatase PP1-gamma catalytic subunit isoform X1 [K06269; EC 3.1.3.16]
CYP2J2 (109266776): cytochrome P450 family 2 subfamily J [K07418; EC 1.14.14.1, 1.14.14.73, 1.14.14.74, 1.14.14.75]
ADCY1 (109267948): adenylate cyclase type 1 [K08041; EC 4.6.1.1]
ADCY2 (109267830): adenylate cyclase type 2 isoform X1 [K08042; EC 4.6.1.1]
ADCY3 (109267527): adenylate cyclase type 3 isoform X1 [K08043; EC 4.6.1.1]
ADCY4 (109254969): adenylate cyclase type 4 isoform X1 [K08044; EC 4.6.1.1]
ADCY5 (109266493): adenylate cyclase type 5 isoform X1 [K08045; EC 4.6.1.1]
ADCY6 (109249043): adenylate cyclase type 6 [K08046; EC 4.6.1.1]
ADCY7 (109270953): adenylate cyclase type 7 isoform X1 [K08047; EC 4.6.1.1]
ADCY8 (109273118): adenylate cyclase type 8 isoform X1 [K08048; EC 4.6.1.1]
ADCY9 (109278247): adenylate cyclase type 9 [K08049; EC 4.6.1.1]
PLA2G4A (109253583): cytosolic phospholipase A2 isoform X1 [K16342; EC 3.1.1.4]
PLA2G4F (109263108): cytosolic phospholipase A2 zeta isoform X1 [K16342; EC 3.1.1.4]
PLA2G4D (109263110): cytosolic phospholipase A2 delta [K16342; EC 3.1.1.4]
PLA2G4E (109263111): cytosolic phospholipase A2 epsilon isoform X1 [K16342; EC 3.1.1.4]
PRKCE (109278788): protein kinase C epsilon type isoform X1 [K18050; EC 2.7.11.13]
PRKCH (109268363): protein kinase C eta type [K18051; EC 2.7.11.13]
PRKCQ (109273758): protein kinase C theta type isoform X1 [K18052; EC 2.7.11.13]
PRKCB (109255537): protein kinase C beta type isoform X1 [K19662; EC 2.7.11.13]
PRKCG (109259277): protein kinase C gamma type isoform X1 [K19663; EC 2.7.11.13]

Name of this pathway: Inflammatory mediator regulation of TRP channels - Panthera pardus (leopard)
KEGG pathway ppad04750
Class: Organismal Systems > Sensory system
